Organism: Calamus simplicifolius
Source: MapMan bin assignment (PLAZA 5.0)

Catalytic subunit REV3 (1):
CALSI_Maker00017314

Processivity subunit REV7 (1):
CALSI_Maker00051066

MapMan bin: DNA damage response > DNA repair polymerase activities > DNA polymerase zeta heterodimer
Identifier: 14.2.6
Parent bin: DNA damage response > DNA repair polymerase activities
Child terms with annotated genes: DNA damage response > DNA repair polymerase activities > DNA polymerase zeta heterodimer > catalytic subunit REV3 (1); DNA damage response > DNA repair polymerase activities > DNA polymerase zeta heterodimer > processivity subunit REV7 (1)
